Nicotinate and nicotinamide metabolism - Pseudoduganella armeniaca
KEGG pathway masz00760
Organism: Pseudoduganella armeniaca (Prokaryotes > Bacteria > Betaproteobacteria > Pseudoduganella)
Derived from the reference map by orthology, which does not show that the pathway is active here.
Class: Metabolism > Metabolism of cofactors and vitamins

NAD biosynthesis, aspartate => quinolinate => NAD (module M00115, partly present):
Step 1: L-Aspartate => Iminoaspartate. L-Aspartate + Oxygen <=> Iminoaspartate + Hydrogen peroxide (R00481, EC 1.4.3.16). Catalysed by L-aspartate oxidase: C9I28_15595.
Step 2: Iminoaspartate => Quinolinate. Quinolinate + 2 H2O + Orthophosphate <=> Iminoaspartate + Glycerone phosphate (R04292, EC 2.5.1.72). Catalysed by quinolinate synthase: C9I28_15030.
Step 3: Quinolinate => Nicotinate D-ribonucleotide. Nicotinate D-ribonucleotide + Diphosphate + CO2 <=> Quinolinate + 5-Phospho-alpha-D-ribose 1-diphosphate (R03348, EC 2.4.2.19). Catalysed by nicotinate-nucleotide pyrophosphorylase (carboxylating): C9I28_15035.
Step 4: Nicotinate D-ribonucleotide <=> Deamino-NAD+. ATP + Nicotinate D-ribonucleotide <=> Diphosphate + Deamino-NAD+ (R03005, EC 2.7.7.1). Catalysed by HTH-type transcriptional regulator, transcriptional repressor of NAD biosynthesis genes: C9I28_20695.
Step 5: Deamino-NAD+ => NAD+. ATP + Deamino-NAD+ + L-Glutamine + H2O <=> AMP + Diphosphate + NAD+ + L-Glutamate (R00257, EC 6.3.5.1). Catalysed by NAD+ synthase (glutamine-hydrolysing): C9I28_11355.

Further reactions:
Succinate semialdehyde => Succinate. Succinate semialdehyde + NAD+ + H2O <=> Succinate + NADH + H+ (R00713, EC 1.2.1.16). Catalysed by succinate-semialdehyde dehydrogenase / glutarate-semialdehyde dehydrogenase: C9I28_02160.
Succinate semialdehyde => Succinate. Succinate semialdehyde + NADP+ + H2O <=> Succinate + NADPH + H+ (R00714, EC 1.2.1.16, 1.2.1.79). Catalysed by succinate-semialdehyde dehydrogenase / glutarate-semialdehyde dehydrogenase: C9I28_02160.
Nicotinate D-ribonucleotide <=> Nicotinate. Nicotinate D-ribonucleotide + Diphosphate + ADP + Orthophosphate <=> Nicotinate + 5-Phospho-alpha-D-ribose 1-diphosphate + ATP + H2O + H+ (R01724, EC 6.3.4.21). Catalysed by nicotinate phosphoribosyltransferase: pncB (C9I28_09175).
Nicotinate D-ribonucleotide => Nicotinate D-ribonucleoside. Nicotinate D-ribonucleotide + H2O <=> Nicotinate D-ribonucleoside + Orthophosphate (R03346, EC 3.1.3.5). Catalysed by 5'-nucleotidase: C9I28_07470; 5'/3'-nucleotidase: C9I28_21270.
Nicotinate D-ribonucleoside <=> Nicotinate. Nicotinate D-ribonucleoside + Orthophosphate <=> Nicotinate + alpha-D-Ribose 1-phosphate + H+ (R02295, EC 2.4.2.1). Catalysed by purine-nucleoside phosphorylase: C9I28_07555.
Deamino-NAD+ => Nicotinate D-ribonucleotide. Deamino-NAD+ + H2O <=> AMP + Nicotinate D-ribonucleotide (R03004, EC 3.6.1.22). Catalysed by NAD+ diphosphatase: C9I28_00160.
NAD+ => Nicotinamide D-ribonucleotide. NAD+ + H2O <=> AMP + Nicotinamide D-ribonucleotide (R00103, EC 3.6.1.22). Catalysed by NAD+ diphosphatase: C9I28_00160.
Nicotinamide D-ribonucleotide <=> NAD+. ATP + Nicotinamide D-ribonucleotide <=> Diphosphate + NAD+ (R00137, EC 2.7.7.1). Catalysed by HTH-type transcriptional regulator, transcriptional repressor of NAD biosynthesis genes: C9I28_20695.
NAD+ => NADP+. ATP + NAD+ <=> ADP + NADP+ (R00104, EC 2.7.1.23). Catalysed by NAD+ kinase: ppnK (C9I28_04060).
NAD+ <=> NADP+. NADPH + NAD+ + H+ <=> NADP+ + NADH + H+ (R13176, EC 7.1.1.1). Catalysed by proton-translocating NAD(P)+ transhydrogenase subunit alpha: C9I28_03605, C9I28_03610; proton-translocating NAD(P)+ transhydrogenase subunit beta: C9I28_03615.
Nicotinamide D-ribonucleotide => Nicotinate D-ribonucleotide. Nicotinamide D-ribonucleotide + H2O <=> Nicotinate D-ribonucleotide + Ammonia (R02322, EC 3.5.1.42). Catalysed by nicotinamide-nucleotide amidase: C9I28_04600.
Nicotinamide D-ribonucleotide => Nicotinamide-beta-riboside. Nicotinamide D-ribonucleotide + H2O <=> Nicotinamide-beta-riboside + Orthophosphate (R02323, EC 3.1.3.5). Catalysed by 5'-nucleotidase: C9I28_07470; 5'/3'-nucleotidase: C9I28_21270.
Nicotinamide-beta-riboside <=> Nicotinamide. Nicotinamide-beta-riboside + Orthophosphate <=> Nicotinamide + alpha-D-Ribose 1-phosphate (R02294, EC 2.4.2.1). Catalysed by purine-nucleoside phosphorylase: C9I28_07555.
Nicotinamide-beta-riboside => Nicotinamide D-ribonucleotide. ATP + Nicotinamide-beta-riboside <=> ADP + Nicotinamide D-ribonucleotide (R02324, EC 2.7.1.22). Catalysed by HTH-type transcriptional regulator, transcriptional repressor of NAD biosynthesis genes: C9I28_20695.
